# Cell cycle organisation > cell cycle control > regulation > MuvB/DREAM regulatory complexes > E2F-DP dimer > component E2F

Organism: Trochodendron aralioides
Source: MapMan bin assignment (PLAZA 5.0)

Genes assigned to this bin (6):
TAR268G0001, TAR365G0063, TAR365G0412, TAR376G0023, TAR623G1036, TAR633G0387

Identifier: 13.1.2.1.4.1
Parent bin: Cell cycle organisation > cell cycle control > regulation > MuvB/DREAM regulatory complexes > E2F-DP dimer
